Ribosome biogenesis in eukaryotes - Biomphalaria glabrata (bloodfluke planorb)
KEGG pathway bgt03008
Organism: Biomphalaria glabrata (bloodfluke planorb) (Eukaryotes > Animals > other Protostomes > Mollusks)
Projected from a reference pathway through KEGG orthologs, so not all of it need apply to this organism.
Class: Genetic Information Processing > Translation

Ribosomes are the cellular factories responsible for making proteins. In eukaryotes, ribosome biogenesis involves the production and correct assembly of four rRNAs and about 80 ribosomal proteins. It requires hundreds of factors not present in the mature particle. In the absence of these proteins, ribosome biogenesis is stalled and cell growth is terminated even under optimal growth conditions. The primary pre-rRNA transcript is assembled into the 90S pre-ribosome, which contains both 40S and 60S assembly factors. Within this complex, the pre-rRNA is cleaved. pre-60S ribosomes are subjected to several sequential processing steps in the nucleoplasm involving numerous assembly intermediates before it is exported to the cytoplasm and matured into the 60S ribosomal subunit. The pre-40S ribosome is matured to the small ribosomal subunit in the cytoplasm by cleavage.

## Genes
* 106051640: large subunit GTPase 1 [K14539; EC 3.6.1.-]
* 106052114: nuclear GTP-binding protein [K14538]
* 106052150: U3 small nucleolar RNA-associated protein 4 [K14548]
* 106052180: ribosome biogenesis ATPase [K14571]
* 106055419: U3 small nucleolar RNA-associated protein 24 [K14566]
* 106055859: ribosome maturation protein SDO1 [K14574]
* 106056470: U3 small nucleolar RNA-associated protein 12 [K14556]
* 106056766: ribonuclease 3-like [K03685; EC 3.1.26.3]
* 106057056: exportin-1-like [K14290]
* 106057085: RNA exonuclease [K14570; EC 3.1.-.-]
* 106057499: ribosomal RNA-processing protein 7 [K14545]
* 106057564: H/ACA ribonucleoprotein complex subunit 1 [K11128]
* 106057668: ribonuclease P/MRP protein subunit POP1 [K01164; EC 3.1.26.5]
* 106057791: rRNA small subunit pseudouridine methyltransferase Nep1 [K14568; EC 2.1.1.260]
* 106057797: 5'-3' exoribonuclease 1-like isoform X1 [K12618; EC 3.1.13.-]
* 106058389: U3 small nucleolar RNA-associated protein 18 [K14553]
* 106059692: RIO kinase 1 [K07178; EC 2.7.11.1]
* 106059913: U3 small nucleolar RNA-associated protein 14 [K14567]
* 106060538: nucleolar protein 4 [K14573]
* 106061463: spermatogenesis-associated protein 5-like [K14575]
* 106061602: adenylate kinase [K18532; EC 2.7.4.3]
* 106062178: casein kinase II subunit beta isoform X1 [K03115]
* 106062207: H/ACA ribonucleoprotein complex subunit 2 [K11129]
* 106062271: ribosome biogenesis protein BMS1 [K14569]
* 106064027: ribonucleases P/MRP protein subunit RPP40 [K14530; EC 3.1.26.5]
* 106064564: nuclear GTP-binding protein [K14537]
* 106064957: RNA exonuclease [K14570; EC 3.1.-.-]
* 106064981: RNA 3'-terminal phosphate cyclase-like protein [K11108]
* 106065002: nuclear GTP-binding protein [K14537]
* 106065099: U3 small nucleolar RNA-associated protein MPP10 [K14559]
* 106065555: U3 small nucleolar RNA-associated protein 6 [K14557]
* 106065679: nucleolar GTP-binding protein [K06943]
* 106066020: U3 small nucleolar RNA-associated protein 10 [K14550]
* 106066097: RNA-binding protein NOB1 [K11883]
* 106066241: rRNA 2'-O-methyltransferase fibrillarin [K14563; EC 2.1.1.-]
* 106066906: U3 small nucleolar RNA-associated protein 13 [K14555]
* 106067262: ribonucleases P/MRP protein subunit RPP25 [K14525; EC 3.1.26.5]
* 106067292: translation initiation factor 6 [K03264]
* 106068063: ribonuclease P/MRP protein subunit POP5 [K03537; EC 3.1.26.5]
* 106068251: NET1-associated nuclear protein 1 (U3 small nucleolar RNA-associated protein 17) [K14552]
* 106069180: ribonuclease P/MRP protein subunit RPP20 [K14527; EC 3.1.26.5]
* 106070670: midasin [K14572]
* 106070960: U3 small nucleolar ribonucleoprotein protein IMP3 [K14560]
* 106071149: 5'-3' exoribonuclease 2 [K12619; EC 3.1.13.-]
* 106071185: U3 small nucleolar RNA-associated protein 15 [K14549]
* 106071979: nucleolar protein 56 [K14564]
* 106072609: U3 small nucleolar RNA-associated protein 22 [K14544]
* 106072700: N-acetyltransferase 10 [K14521; EC 2.3.1.-]
* 106072701: N-acetyltransferase 10 [K14521; EC 2.3.1.-]
* 106073318: U3 small nucleolar RNA-associated protein 5 [K14546]
* 106073604: ribonuclease P protein subunit POP4 [K03538; EC 3.1.26.5]
* 106074356: RIO kinase 2 [K07179; EC 2.7.11.1]
* 106074787: oligoribonuclease [K13288; EC 3.1.-.-]
* 106075809: NTF2-related export protein 1/2 [K14285]
* 106076945: nucleolar protein 58 [K14565]
* 106077483: H/ACA ribonucleoprotein complex subunit 4 [K11131; EC 5.4.99.-]
* 106078153: nuclear RNA export factor [K14284]
* 106078432: GTP-binding nuclear protein Ran-like [K07936]
* 106078784: periodic tryptophan protein 2 [K14558]
* 106079405: ribosome assembly protein 1 [K14536; EC 3.6.5.-]
* 106079533: casein kinase II subunit alpha [K03097; EC 2.7.11.1]
* 106079625: U4/U6 small nuclear ribonucleoprotein SNU13 [K12845]
* 106080182: ribonuclease P/MRP protein subunit RPP1 [K03539; EC 3.1.26.5]

## Related pathways
* Ribosome
